L-serine biosynthesis in Photorhabdus aegyptia

Class: Amino-acid biosynthesis. Proteins placed by automatic annotation (unreviewed entries).

Sub-pathway: L-serine from 3-phospho-D-glycerate
Step 1 of 3: phosphoglycerate dehydrogenase (EC 1.1.1.95); 2-oxoglutarate reductase (EC 1.1.1.399). Genes: BA1DRAFT_03394 (A0A022PHV0)
  (2R)-3-phosphoglycerate + NAD(+) = 3-phosphooxypyruvate + NADH + H(+) [RHEA:12641]
  (R)-2-hydroxyglutarate + NAD(+) = 2-oxoglutarate + NADH + H(+) [RHEA:49612]
Step 2 of 3: phosphoserine transaminase (EC 2.6.1.52). Genes: serC (BA1DRAFT_03343, A0A022PF56)
  O-phospho-L-serine + 2-oxoglutarate = 3-phosphooxypyruvate + L-glutamate [RHEA:14329]
  4-(phosphooxy)-L-threonine + 2-oxoglutarate = (R)-3-hydroxy-2-oxo-4-phosphooxybutanoate + L-glutamate [RHEA:16573]
Step 3 of 3: phosphoserine phosphatase (EC 3.1.3.3). Genes: BA1DRAFT_01250 (A0A022PL74)
  O-phospho-L-serine + H2O = L-serine + phosphate [RHEA:21208]
  O-phospho-D-serine + H2O = D-serine + phosphate [RHEA:24873]
